Protein biosynthesis > ribosome biogenesis > rRNA biosynthesis > RNA endonuclease (FCF1)
Punica granatum, MapMan bin assignment (PLAZA 5.0)

Identifier: 17.1.1.7
Parent bin: Protein biosynthesis > ribosome biogenesis > rRNA biosynthesis

Genes assigned to this bin (1):
- PGR031G2222
